Pathway: Homologous recombination - Streptomyces aquilus
KEGG pathway saqu03440
Organism: Streptomyces aquilus (Prokaryotes > Bacteria > Actinomycetota > Streptomyces)
Projected from a reference pathway through KEGG orthologs, so not all of it need apply to this organism.
Class: Genetic Information Processing > Replication and repair

[Genes]
EJC51_34760: polyribonucleotide nucleotidyltransferase [K00962; EC 2.7.7.8]
ruvC (EJC51_10165): crossover junction endodeoxyribonuclease RuvC [K01159; EC 3.1.21.10]
dnaB (EJC51_24595): replicative DNA helicase [K02314; EC 5.6.2.3]
EJC51_16270: DNA primase [K02316; EC 2.7.7.101]
polA (EJC51_13485): DNA polymerase I [K02335; EC 2.7.7.7]
EJC51_13925: DNA polymerase III subunit alpha [K02337; EC 2.7.7.7]
EJC51_24765: DNA polymerase III subunit beta [K02338; EC 2.7.7.7]
holA (EJC51_16910): DNA polymerase III subunit delta [K02340; EC 2.7.7.7]
EJC51_27035: DNA polymerase III subunit delta' [K02341; EC 2.7.7.7]
EJC51_03680: DNA polymerase III [K02342; EC 2.7.7.7]
EJC51_10240: 3'-5' exonuclease [K02342; EC 2.7.7.7]
EJC51_12250: DEDDh family exonuclease [K02342; EC 2.7.7.7]
EJC51_36535: 3'-5' exonuclease [K02342; EC 2.7.7.7]
EJC51_23970: DNA polymerase III subunit gamma and tau [K02343; EC 2.7.7.7]
EJC51_08870: SMC family ATPase [K03546]
EJC51_08875: exonuclease SbcCD subunit D [K03547]
ruvA (EJC51_10160): holliday junction DNA helicase RuvA [K03550]
ruvB (EJC51_10155): Holliday junction branch migration DNA helicase RuvB [K03551; EC 5.6.2.4]
recA (EJC51_34945): recombination protein RecA [K03553]
recX (EJC51_34950): regulatory protein [K03565]
EJC51_18885: ATP-dependent RecD-like DNA helicase [K03581; EC 3.1.11.5]
recO (EJC51_16540): DNA repair protein RecO (recombination protein O) [K03584]
recF (EJC51_24775): DNA replication and repair protein RecF [K03629]
recN (EJC51_11915): DNA repair protein RecN (Recombination protein N) [K03631]
recQ (EJC51_28600): DNA helicase RecQ [K03654; EC 5.6.2.4]
EJC51_35185: RecQ family ATP-dependent DNA helicase [K03654; EC 5.6.2.4]
recG (EJC51_34105): ATP-dependent DNA helicase RecG [K03655; EC 5.6.2.4]
pcrA (EJC51_29755): DNA helicase PcrA [K03657; EC 5.6.2.4]
EJC51_31915: ATP-dependent helicase [K03657; EC 5.6.2.4]
EJC51_31935: ATP-dependent DNA helicase UvrD2 [K03657; EC 5.6.2.4]
EJC51_09930: primosomal protein N' [K04066; EC 5.6.2.4]
recR (EJC51_26625): recombination protein RecR [K06187]
